Adenine and Adenosine Salvage I (PW499446)

Organism: Bacteroides sp. D22
Category: Metabolic
Propagated by homology from PW002069

Description
The salvage of adenine begins with adenine being transporter into the cytosol through a adeP hydrogen symporter. Once in the cytosol adenine is degraded by reacting with a ribose-1-phosphate through an adenosine phosphorylase resulting in the release of a phosphate and adenosine. Adenosine is then deaminated by reacting with water, a hydrogen ion and an adenosine deaminase resulting in the release of an ammonium and a inosine . Inosine then reacts with a phosphate through a inosine phosphorylase resulting in the release of a ribose 1-phosphate and a hypoxanthine. Hypoxanthine reacts with a PRPP through a hypoxanthine phosphoribosyltransferase resulting in the release of a pyrophosphate and a IMP molecule.

Proteins
Sulfate permease; uridine phosphorylase; Orotate phosphoribosyltransferase

Genes in the diagram
HMPREF0106_03731, HMPREF0106_03069, HMPREF0106_03110, pyrE

Compounds and other labels in the diagram
Adenine; Adenosine; Ammonium; Hydrogen Ion; Hypoxanthine; Inosine; Inosinic acid; orotate phosphoribosyltransferase; Phosphate; Phosphoribosyl pyrophosphate; Protein; Pyrophosphate; Ribose 1-phosphate; Water